malate-oxaloacetate shuttle II

Organism: Zea mays CML228
Source: MaizeGDB_E2P2_CML228 E2P2 pathway table (computationally predicted pathway/genome database)

Reaction steps:
1. oxaloacetate [in] => oxaloacetate [out] (TRANS-RXN-226)
   no enzyme is linked to this step in the database
   follows step 4
2. H+ + NADPH + oxaloacetate <=> (S)-malate + NADP+ (EC 1.1.1.82; MALATE-DEHYDROGENASE-NADP+-RXN)
   enzyme: malate dehydrogenase (NADP(+)), encoded by Zm00022ab039390
3. (S)-malate [in] => (S)-malate [out] (TRANS-RXN-225; location: cytosol to chloroplast stroma)
   no enzyme is linked to this step in the database
   follows step 4
4. (S)-malate + NAD+ <=> oxaloacetate + NADH + H+ (EC 1.1.1.37; MALATE-DEH-RXN)
   enzyme: (S)-malate dehydrogenase (NAD(+), oxaloacetate-forming), encoded by Zm00022ab041780, Zm00022ab046250, Zm00022ab059580, Zm00022ab075160, Zm00022ab135810, Zm00022ab159800, Zm00022ab181610, Zm00022ab224270, Zm00022ab301700, Zm00022ab309960, Zm00022ab334120, Zm00022ab349960, Zm00022ab447770
   follows step 1

Genes (14): Zm00022ab039390, Zm00022ab041780, Zm00022ab046250, Zm00022ab059580, Zm00022ab075160, Zm00022ab135810, Zm00022ab159800, Zm00022ab181610, Zm00022ab224270, Zm00022ab301700, Zm00022ab309960, Zm00022ab334120, Zm00022ab349960, Zm00022ab447770

Identifier: PWY-7048
Synonyms: malate valve
Pathway class: Malate-oxaloacetate Shuttle
Evidence in the reference record: experimental
References: PMID 9774405, 8476924

Summary (from the reference record of this pathway):
So far malate-oxaloacetate (MAL-OAA) shuttle has been reported to operate between mitochondria and cytosol (See pathway malate-oxaloacetate shuttle I), as well as between plastid and cytosol (this pathway). This plastidic MAL-OAA shuttle transfers and balances reducing equivalents in the form of malate, between the chloroplast and the cytosol. It removes excess reducing power NADPH from the chloroplast, i.e. NADPH generated by the photosynthetic electron transfer. In this way the electron acceptor NADP+ is regenerated, so that electron transfer and its coupled ATP synthesis can continue. The plastidic MAL-OAA shuttle not only operates in the light, it also operates in the dark, i.e. in chromoplasts and dark-grown chloroplasts. The difference from the light pathway is that in the dark, NADH (as well as ATP) is generated by the glycolic route (glycolysis I), and as such a NADH-MDH is involved in removing NADH (instead of NADPH) from the chloroplast [PMID 15032873]. In the MAL-OAA shuttle, malate can be regarded as an indirect hydrogen carrier.
